Pathway: Glyoxylate and dicarboxylate metabolism - Corynebacterium flavescens
KEGG pathway cfc00630
Organism: Corynebacterium flavescens (Prokaryotes > Bacteria > Actinomycetota > Corynebacterium)
Projected from a reference pathway through KEGG orthologs, so not all of it need apply to this organism.
Class: Metabolism > Carbohydrate metabolism

Glyoxylate cycle (module M00012, partly present):
1. Acetyl-CoA + Oxaloacetate <=> Citrate. Citrate + CoA <=> Acetyl-CoA + H2O + Oxaloacetate (R00351, EC 2.3.3.1). Catalysed by citrate synthase: CFLV_03920.
2. Citrate <=> cis-Aconitate. Citrate <=> cis-Aconitate + H2O (R01325, EC 4.2.1.3). Catalysed by aconitate hydratase: acnA (CFLV_06490).
3. cis-Aconitate <=> Isocitrate. Isocitrate <=> cis-Aconitate + H2O (R01900, EC 4.2.1.3). Catalysed by aconitate hydratase: acnA.
4. Isocitrate => Glyoxylate. Reaction R00479. No gene is listed for this step.
5. Acetyl-CoA + Glyoxylate => (S)-Malate. Reaction R00472 or R00473 then R10612. No gene is listed for this step.
6. (S)-Malate <=> Oxaloacetate. (S)-Malate + NAD+ <=> Oxaloacetate + NADH + H+ (R00342, EC 1.1.1.37). Catalysed by malate dehydrogenase: CFLV_09305.

Further reactions:
Acetyl-CoA => Acetoacetyl-CoA. 2 Acetyl-CoA <=> CoA + Acetoacetyl-CoA (R00238, EC 2.3.1.9). Catalysed by acetyl-CoA C-acetyltransferase: CFLV_10745, CFLV_03120.
Propanoyl-CoA => (S)-Methylmalonyl-CoA. ATP + Propanoyl-CoA + HCO3- <=> ADP + Orthophosphate + (S)-Methylmalonyl-CoA (R01859, EC 6.4.1.3). Catalysed by acetyl-CoA/propionyl-CoA/long-chain acyl-CoA carboxylase, biotin carboxylase, biotin carboxyl carrier protein: CFLV_02910, CFLV_03145; propionyl-CoA/long-chain acyl-CoA carboxylase carboxyl transferase subunit: CFLV_02950, CFLV_02955; acyl-CoA carboxylase epsilon subunit: CFLV_02945.
2-Phosphoglycolate => Glycolate. 2-Phosphoglycolate + H2O <=> Glycolate + Orthophosphate (R01334, EC 3.1.3.18). Catalysed by phosphoglycolate phosphatase: CFLV_08670.
Hydrogen peroxide => Oxygen. 2 Hydrogen peroxide <=> Oxygen + 2 H2O (R00009, EC 1.11.1.6). Catalysed by catalase: CFLV_01330.
Glycine => L-Serine. 5,10-Methylenetetrahydrofolate + Glycine + H2O <=> Tetrahydrofolate + L-Serine (R00945, EC 2.1.2.1). Catalysed by glycine hydroxymethyltransferase: CFLV_04605.
Glycine => Ammonia. Glycine + Tetrahydrofolate + NAD+ <=> 5,10-Methylenetetrahydrofolate + Ammonia + CO2 + NADH + H+ (R01221, EC 1.4.1.27). Catalysed by glycine cleavage system P protein (glycine dehydrogenase): CFLV_08475; dihydrolipoyl dehydrogenase: CFLV_10900, CFLV_01625; glycine cleavage system T protein (aminomethyltransferase): CFLV_08480; glycine cleavage system H protein: CFLV_08485.
2-Oxoglutarate + Glyoxylate => 2-Hydroxy-3-oxoadipate. 2-Hydroxy-3-oxoadipate + CO2 <=> 2-Oxoglutarate + Glyoxylate (R00474, EC 2.2.1.5). Catalysed by multifunctional 2-oxoglutarate metabolism enzyme: kgd (CFLV_04900).
L-Glutamate => L-Glutamine. ATP + L-Glutamate + Ammonia <=> ADP + Orthophosphate + L-Glutamine (R00253, EC 6.3.1.2). Catalysed by glutamine synthetase: CFLV_08510, CFLV_08520, CFLV_08595.
D-Glycerate => 2-Phospho-D-glycerate. D-Glycerate + ATP <=> 2-Phospho-D-glycerate + ADP (R08572, EC 2.7.1.165). Catalysed by glycerate 2-kinase: CFLV_07965.

Compounds on the reference map, across all species:
Oxygen; CO2; Ammonia; Pyruvate; Acetyl-CoA; L-Glutamate; 2-Oxoglutarate; Hydrogen peroxide; Acetate; Oxaloacetate; Glycine; Succinate; Glyoxylate; Formate; L-Glutamine; L-Serine; Succinyl-CoA; Propanoyl-CoA; Glycerone phosphate; Butanoyl-CoA; (S)-Malate; Citrate; Glycolate; Hydroxypyruvate; 3-Phospho-D-glycerate; Oxalate; D-Glycerate; Glycolaldehyde; Isocitrate; Oxalyl-CoA; Acetoacetyl-CoA; cis-Aconitate; meso-Tartaric acid; 2-Phospho-D-glycerate; (S)-Methylmalonyl-CoA; Formyl-CoA; Crotonoyl-CoA; Pentanoyl-CoA; (R,R)-Tartaric acid; Dihydroxyfumarate; 2-Phosphoglycolate; 4-Hydroxy-2-oxoglutarate; 2-Hydroxy-3-oxopropanoate; D-Ribulose 1,5-bisphosphate; (R)-Methylmalonyl-CoA; Ethylene glycol; Mesaconate; 3-Ethylmalate; 3-Oxalomalate; 3-Propylmalate; Formyl phosphate; 2-Hydroxy-3-oxoadipate; 2-Hydroxy-3-oxosuccinate; trans-2,3-Epoxysuccinate; (R)-3-Hydroxybutanoyl-CoA; L-threo-3-Methylaspartate; L-Malyl-CoA; L-erythro-3-Methylmalyl-CoA; 2-Methylfumaryl-CoA; N-Formylderivatives; (2S)-Ethylmalonyl-CoA; (2S)-Methylsuccinyl-CoA; (2R)-Ethylmalonyl-CoA; D-Ribulose 1-phosphate

Modules complete in this genome:
Glycine cleavage system (M00621)

Related pathways:
Glycolysis / Gluconeogenesis; Citrate cycle (TCA cycle); Pentose phosphate pathway; Fatty acid degradation; Purine metabolism; Alanine, aspartate and glutamate metabolism; Glycine, serine and threonine metabolism; Pyruvate metabolism; Carbon fixation by Calvin cycle; Vitamin B6 metabolism; Nitrogen metabolism
